# Acarbose and validamycin biosynthesis - Algoriphagus halophytocola
KEGG pathway ahao00525
Organism: Algoriphagus halophytocola (Prokaryotes > Bacteria > Bacteroidota > Algoriphagus)
The steps and any description are KEGG's general ones. This genome's genes are matched to them by orthology.
Only part of this genome's gene assignments is listed here.
Class: Metabolism > Biosynthesis of other secondary metabolites

## Reactions
- D-Glucose 1-phosphate => dTDP-glucose. dTTP + D-Glucose 1-phosphate <=> Diphosphate + dTDP-glucose (R02328, EC 2.7.7.24). Catalysed by glucose-1-phosphate thymidylyltransferase: rfbA (OM944_03790), rfbA (OM944_05110).
- dTDP-glucose => dTDP-4-oxo-6-deoxy-D-glucose. dTDP-glucose <=> dTDP-4-oxo-6-deoxy-D-glucose + H2O (R06513, EC 4.2.1.46). Catalysed by dTDP-glucose 4,6-dehydratase: rfbB (OM944_01370), rfbB (OM944_05095).
